A KEGG organism pathway
Organism: Skermanella rosea (Prokaryotes > Bacteria > Alphaproteobacteria > Skermanella)
Genes are placed on KEGG's reference pathway by orthology. The organism may not use every step.

[Reactions]
Squalene <=> Diploptene (R07322, EC 5.4.99.17). Catalysed by squalene-hopene/tetraprenyl-beta-curcumene cyclase: shc (JL101_005465).
Squalene => Diplopterol. Squalene + H2O <=> Diplopterol (R07323, EC 4.2.1.129). Catalysed by squalene-hopene/tetraprenyl-beta-curcumene cyclase: shc.

Name of this pathway: Sesquiterpenoid and triterpenoid biosynthesis - Skermanella rosea
KEGG pathway sroe00909
Class: Metabolism > Metabolism of terpenoids and polyketides
